Pathway: Glutathione metabolism - Photobacterium damselae subsp. damselae
KEGG pathway pds00480
Organism: Photobacterium damselae subsp. damselae (Prokaryotes > Bacteria > other Gammaproteobacteria > Photobacterium)
The steps and any description are KEGG's general ones. This genome's genes are matched to them by orthology.
Class: Metabolism > Metabolism of other amino acids

## Glutathione biosynthesis, glutamate => glutathione (module M00118, complete in this genome)
1) L-Glutamate => gamma-L-Glutamyl-L-cysteine. ATP + L-Glutamate + L-Cysteine <=> ADP + Orthophosphate + gamma-L-Glutamyl-L-cysteine (R00894, EC 6.3.2.2). Catalysed by glutamate---cysteine ligase: CAY62_11470.
2) gamma-L-Glutamyl-L-cysteine => Glutathione. ATP + gamma-L-Glutamyl-L-cysteine + Glycine <=> ADP + Orthophosphate + Glutathione (R00497, EC 6.3.2.3). Catalysed by glutathione synthase: CAY62_11875, CAY62_17150; glutathione synthase: CAY62_17365.

## Further reactions
NADPH + Glutathione disulfide => NADP+ + Glutathione. 2 Glutathione + NADP+ <=> Glutathione disulfide + NADPH + H+ (R00115, EC 1.8.1.7). Catalysed by glutathione reductase (NADPH): CAY62_14625.
Glutathione => Glutathione disulfide. Hydrogen peroxide + 2 Glutathione <=> Glutathione disulfide + 2 H2O (R00274, EC 1.11.1.9). Catalysed by glutathione peroxidase: CAY62_17110.
Cys-Gly => Glycine + L-Cysteine. Cys-Gly + H2O <=> L-Cysteine + Glycine (R00899, EC 3.4.11.1, 3.4.11.2, 3.4.11.23, 3.4.13.-). Catalysed by leucyl aminopeptidase: CAY62_01550, CAY62_17845; aminopeptidase N: CAY62_06720; dipeptidase D: CAY62_03195; PepB aminopeptidase: CAY62_02870, CAY62_02875.
RX + Glutathione => R-S-Glutathione. RX + Glutathione <=> Halide + R-S-Glutathione (R03522, EC 2.5.1.18). Catalysed by glutathione S-transferase: CAY62_15085.
R-S-Cysteinylglycine => S-Substituted L-cysteine + Glycine. R-S-Cysteinylglycine + H2O <=> S-Substituted L-cysteine + Glycine (R04951, EC 3.4.11.1, 3.4.11.2, 3.4.11.23, 3.4.13.-). Catalysed by leucyl aminopeptidase: CAY62_01550, CAY62_17845; aminopeptidase N: CAY62_06720; dipeptidase D: CAY62_03195; PepB aminopeptidase: CAY62_02870, CAY62_02875.
Glutathione => Glutathione disulfide. 2 Glutathione + ROOH <=> Glutathione disulfide + H2O + ROH (R12578, EC 1.11.1.27). Catalysed by glutathione-dependent peroxiredoxin: CAY62_13195.
NADP+ => NADPH. Isocitrate + NADP+ <=> 2-Oxoglutarate + CO2 + NADPH + H+ (R00267, EC 1.1.1.42). Catalysed by isocitrate dehydrogenase: CAY62_09140.
NADP+ => NADPH. 6-Phospho-D-gluconate + NADP+ <=> D-Ribulose 5-phosphate + CO2 + NADPH + H+ (R01528, EC 1.1.1.44). Catalysed by 6-phosphogluconate dehydrogenase: CAY62_08240.
NADP+ => NADPH. beta-D-Glucose 6-phosphate + NADP+ <=> D-Glucono-1,5-lactone 6-phosphate + NADPH + H+ (R02736, EC 1.1.1.363, 1.1.1.49). Catalysed by glucose-6-phosphate 1-dehydrogenase: CAY62_08250.

## Modules complete in this genome
Glutathione biosynthesis, glutamate => glutathione (M00118)
